L-serine biosynthesis in Nanchangia anserum

Class: Amino-acid biosynthesis. Proteins placed by automatic annotation (unreviewed entries).

Sub-pathway: L-serine from 3-phospho-D-glycerate
Step 2 of 3: phosphoserine transaminase (EC 2.6.1.52). Genes: H8R10_06900 (A0A8I0GD43)
  O-phospho-L-serine + 2-oxoglutarate = 3-phosphooxypyruvate + L-glutamate [RHEA:14329]
  4-(phosphooxy)-L-threonine + 2-oxoglutarate = (R)-3-hydroxy-2-oxo-4-phosphooxybutanoate + L-glutamate [RHEA:16573]
